A KEGG organism pathway
Organism: Thalassotalea psychrophila (Prokaryotes > Bacteria > other Gammaproteobacteria > Thalassotalea)
Derived from the reference map by orthology, which does not show that the pathway is active here.
Only part of this genome's gene assignments is listed here.

[Reactions]
Malonyl-CoA + Acyl-carrier protein => Malonyl-[acyl-carrier protein]. Malonyl-CoA + Acyl-carrier protein <=> CoA + Malonyl-[acyl-carrier protein] (R01626, EC 2.3.1.39). Catalysed by [acyl-carrier-protein] S-malonyltransferase: fabD (RGQ13_11975).
Apo-[acyl-carrier protein] => Acyl-carrier protein. CoA + Apo-[acyl-carrier protein] <=> Adenosine 3',5'-bisphosphate + Acyl-carrier protein (R01625, EC 2.7.8.7). Catalysed by holo-[acyl-carrier protein] synthase: acpS (RGQ13_15260).

This pathway is Mycolic acid biosynthesis - Thalassotalea psychrophila.
KEGG pathway tpsy00074
Class: Metabolism > Lipid metabolism
